DNA damage response > photoreactivation > class II photolyase (PHR1)
Solanum lycopersicum, MapMan bin assignment (MapMan store resource 539)

Identifier: 14.9.2
Parent bin: DNA damage response > photoreactivation

Genes assigned to this bin (1):
- LOC101262840 (deoxyribodipyrimidine photo-lyase)
